A KEGG organism pathway
Organism: Equus przewalskii (Przewalski's horse) (Eukaryotes > Animals > Mammals > Perissodactyla)
Genes are placed on KEGG's reference pathway by orthology. The organism may not use every step.

Interactions and regulation (reference wiring, genes placed by orthology)
- EGFR activates SHC1.
- SHC1 activates SOS1/SOS2.
- SOS1/SOS2 activates KRAS/139085032 [KRAS].
- KRAS/139085032 [KRAS] activates BRAF.
- BRAF binds YWHAQ/YWHAZ/YWHAB.
- BRAF phosphorylates MAP2K1.
- MAP2K1 phosphorylates MAPK3/MAPK1.
- MAPK3/MAPK1 inhibits CIC, TLE2 group (TLE2, TLE6, TLE4, TLE7, TLE3, 103555370 [GRO]) and ETV6/ETV7 by phosphorylation.
- MAPK3/MAPK1 phosphorylates ETS1.
- ETS1 induces expression of PROX1.
- TLE2 group represses expression of NR2E1.
- CIC represses expression of NR2E1.
- ETV6/ETV7 represses expression of PROX1.
- RASA1 inhibits KRAS/139085032 [KRAS].
- ROS1 activates GRB2 and PTPN11/103558567 [PTPN11].
- GRB2 activates SOS1/SOS2.
- PTPN11/103558567 [PTPN11] activates GRB2.
- SPRY2 inhibits GRB2.
- SPRY2 activates RASA3.
- RASA3 inhibits KRAS/139085032 [KRAS].
- PPP2CA/PPP2CB dephosphorylates KSR2 and BRAF.
- KSR2 binds YWHAQ/YWHAZ/YWHAB.
- CNKSR2 activates BRAF.
- CNKSR2 binds SAMD12/SAMD10.
- IPO7 activates MAPK3/MAPK1.
- XPO1 inhibits ETV6/ETV7.
- SIAH1 binds TBL1X/TBL1XR1.
- SIAH1 activates UBE2D2 group (UBE2D2, UBE2D1, UBE2D4, UBE2D3, 139080923 [UBE2D]).
- FRK phosphorylates DOK2.
- SRC phosphorylates DOK2.
- TEC phosphorylates DOK2.
- RREB1 inhibits JUN.
- JUN induces expression of BMP4, PFN3 group (PFN3, PFN4, PFN1, PFN2, 103543790 [PFN]) and DUSP10.
- DUSP10 inhibits MAPK8/MAPK10/MAPK9 by dephosphorylation.
- MAPK8/MAPK10/MAPK9 phosphorylates JUN.
- MAPK8/MAPK10/MAPK9 inhibits ETV6/ETV7 by phosphorylation.
- ETV6/ETV7 represses expression of BMP4, PFN3 group and DUSP10.
- RAC1/103552260 [RAC1] activates TNIK and MAP3K9.
- TNIK phosphorylates MAP3K9 and MAP3K7.
- TNIK binds TRAF6.
- TRAF6 binds MAP3K7.
- MAP3K7 phosphorylates MAP2K7 and MAP2K4.
- MAP2K4 phosphorylates MAPK8/MAPK10/MAPK9.
- MAP2K7 phosphorylates MAPK8/MAPK10/MAPK9.
- MAP3K9 phosphorylates MAP2K7.
- PPM1B inhibits MAP3K9 and MAP3K7 by dephosphorylation.
- STRN/STRN3/STRN4 binds MAPK8/MAPK10/MAPK9, MAP2K7 and JUN.
- CYLD activates TRAF6.
- TAB2 binds TRAF6 and MAP3K7.
- MAP3K4 phosphorylates MAP2K3.
- MAP2K3 phosphorylates MAPK12 group (MAPK12, MAPK11, MAPK13, MAPK14).
- MAPK12 group phosphorylates ATF2 and MEF2A.
- MAPK12 group indirectly induces expression of TBX2.
- ATF2 induces expression of DUOX1/DUOX2.
- MEF2A induces expression of SOD2.
- MAP3K5 phosphorylates MAP2K3.
- MAP3K7 phosphorylates MAP2K3.
- MAP3K9 phosphorylates MAP2K3.
- BMP4 activates BMPR1B.
- BMPR1B acts indirectly on MAPK12 group.

Genes
- ETS1 (103551410): ETS proto-oncogene 1, transcription factor [K02678]
- SOS1 (103553088): SOS Ras/Rac guanine nucleotide exchange factor 1 [K03099]
- SOS2 (103556123): SOS Ras/Rho guanine nucleotide exchange factor 2 [K03099]
- TRAF6 (103560236): TNF receptor associated factor 6 [K03175; EC 2.3.2.27]
- ETV6 (103546706): ETS translocation variant 6/7 [K03211]
- ETV7 (103563195): ETS translocation variant 6/7 [K03211]
- RASA1 (103545018): RAS p21 protein activator 1 [K04352]
- EGFR (103560128): epidermal growth factor receptor [K04361; EC 2.7.10.1]
- GRB2 (103546580): growth factor receptor bound protein 2 [K04364]
- BRAF (103555338): B-Raf proto-oncogene, serine/threonine kinase [K04365; EC 2.7.11.1]
- MAP2K1 (103549630): mitogen-activated protein kinase kinase 1 [K04368; EC 2.7.12.2]
- MAPK3 (103547261): mitogen-activated protein kinase 3 [K04371; EC 2.7.11.24]
- MAPK1 (103562408): mitogen-activated protein kinase 1 [K04371; EC 2.7.11.24]
- PPP2CA (103543523): protein phosphatase 2 catalytic subunit alpha [K04382; EC 3.1.3.16]
- PPP2CB (103565579): protein phosphatase 2 catalytic subunit beta [K04382; EC 3.1.3.16]
- 103552260: ras-related C3 botulinum toxin substrate 1-like [K04392]
- RAC1 (103555780): ras-related C3 botulinum toxin substrate 1 isoform X1 [K04392]
- TAB2 (103548723): TGF-beta activated kinase 1/MAP3K7 binding protein 2 [K04404]
- MAP3K9 (103567590): mitogen-activated protein kinase kinase kinase 9 [K04417; EC 2.7.11.25]
- MAP3K5 (103556363): mitogen-activated protein kinase kinase kinase 5 [K04426; EC 2.7.11.25]
- MAP3K7 (103548805): mitogen-activated protein kinase kinase kinase 7 [K04427; EC 2.7.11.25]
- MAP3K4 (103556184): mitogen-activated protein kinase kinase kinase 4 [K04428; EC 2.7.11.25]
- MAP2K4 (103567795): dual specificity mitogen-activated protein kinase kinase 4-like [K04430; EC 2.7.12.2]
- MAP2K7 (103543808): mitogen-activated protein kinase kinase 7 [K04431; EC 2.7.12.2]
- MAP2K3 (103563092): mitogen-activated protein kinase kinase 3 [K04432; EC 2.7.12.2]
- MAPK8 (103549414): mitogen-activated protein kinase 8 [K04440; EC 2.7.11.24]
- MAPK10 (103553980): mitogen-activated protein kinase 10 [K04440; EC 2.7.11.24]
- MAPK9 (103567629): mitogen-activated protein kinase 9 [K04440; EC 2.7.11.24]
- MAPK12 (103559485): mitogen-activated protein kinase 12 [K04441; EC 2.7.11.24]
- MAPK11 (103559491): mitogen-activated protein kinase 11 [K04441; EC 2.7.11.24]
- MAPK13 (103563198): mitogen-activated protein kinase 13 [K04441; EC 2.7.11.24]
- MAPK14 (103565534): mitogen-activated protein kinase 14 [K04441; EC 2.7.11.24]
- JUN (139081876): transcription factor Jun [K04448]
- ATF2 (103553756): activating transcription factor 2 [K04450]
- PPM1B (103547776): protein phosphatase, Mg2+/Mn2+ dependent 1B [K04461; EC 3.1.3.16]
- TLE2 (103544445): transducin-like enhancer protein 2 isoform X1 [K04497]
- TLE6 (103544712): transducin like enhancer of split 6 [K04497]
- TLE4 (103546898): transducin like enhancer of split 4 [K04497]
- TLE7 (103551748): transducin-like enhancer protein 2 [K04497]
- TLE3 (103553379): transducin like enhancer of split 3 [K04497]
- 103555370: transducin-like enhancer protein 1 [K04497]
- SIAH1 (103543609): E3 ubiquitin-protein ligase SIAH1 [K04506; EC 2.3.2.27]
- TBL1X (103543336): transducin beta like 1X-linked [K04508]
- TBL1XR1 (103552830): transducin beta like 1 X-linked receptor 1 [K04508]
- SOD2 (103558454): superoxide dismutase 2 [K04564; EC 1.15.1.1]
- BMP4 (103558707): bone morphogenetic protein 4 [K04662]
- ROS1 (103549534): proto-oncogene tyrosine-protein kinase ROS [K05088; EC 2.7.10.1]
- SRC (103560907): SRC proto-oncogene, non-receptor tyrosine kinase [K05704; EC 2.7.10.2]
- PFN3 (103539970): profilin 3 [K05759]
- 103543790: profilin-1-like [K05759]
- PFN4 (103547830): profilin family member 4 [K05759]
- PFN1 (103560657): profilin 1 [K05759]
- PFN2 (103563312): profilin 2 [K05759]
- SHC1 (103552865): SHC adaptor protein 1 [K06279]
- UBE2D2 (103548003): ubiquitin conjugating enzyme E2 D2 [K06689; EC 2.3.2.23]
- UBE2D1 (103550047): ubiquitin conjugating enzyme E2 D1 [K06689; EC 2.3.2.23]
- UBE2D4 (103555613): ubiquitin conjugating enzyme E2 D4 (putative) [K06689; EC 2.3.2.23]
- UBE2D3 (103566748): ubiquitin-conjugating enzyme E2 D3-like [K06689; EC 2.3.2.23]
- 139080923: ubiquitin-conjugating enzyme E2 D [K06689; EC 2.3.2.23]
- PTPN11 (103557133): protein tyrosine phosphatase, non-receptor type 11 [K07293; EC 3.1.3.48]
- 103558567: tyrosine-protein phosphatase non-receptor type 11-like [K07293; EC 3.1.3.48]
- TEC (103551904): tyrosine-protein kinase Tec [K07364; EC 2.7.10.2]
- KRAS (103546629): KRAS proto-oncogene, GTPase [K07827]
- 139085032: GTPase KRas [K07827]
- NR2E1 (103551384): nuclear receptor subfamily 2 group E member 1 [K08545]
- CYLD (103556635): CYLD lysine 63 deubiquitinase [K08601; EC 3.4.19.12]
- TNIK (103546361): TRAF2 and NCK interacting kinase [K08840; EC 2.7.11.1]
- FRK (103549739): fyn-related kinase [K08892; EC 2.7.10.2]
- MEF2A (103556670): myocyte enhancer factor 2A [K09260]
- TBX2 (103565436): T-box protein 2 [K10176]
- RASA3 (103549646): RAS p21 protein activator 3 [K12380]
- DUOX1 (103554035): dual oxidase 1 [K13411; EC 1.6.3.1, 1.11.1.-]
- DUOX2 (103554037): dual oxidase 2 [K13411; EC 1.6.3.1, 1.11.1.-]
- BMPR1B (103557055): bone morphogenetic protein receptor type 1B [K13578; EC 2.7.11.30]
- XPO1 (103557471): exportin 1 [K14290]
- YWHAQ (103549307): tyrosine 3-monooxygenase/tryptophan 5-monooxygenase activation protein theta [K16197]
- YWHAZ (103555225): tyrosine 3-monooxygenase/tryptophan 5-monooxygenase activation protein zeta [K16197]
- YWHAB (103557218): tyrosine 3-monooxygenase/tryptophan 5-monooxygenase activation protein beta [K16197]
- SPRY2 (103563793): protein sprouty homolog 2 [K17383]
- CNKSR2 (103567672): connector enhancer of kinase suppressor of Ras 2 [K17536]
- STRN (103550495): striatin 1/3/4 [K17608]
- STRN3 (103552713): striatin 1/3/4 [K17608]
- STRN4 (103567872): striatin 1/3/4 [K17608]
- KSR2 (103547948): kinase suppressor of ras 2 [K18529; EC 2.7.11.1]
- RREB1 (103549290): ras-responsive element-binding protein 1 [K20210]
- PROX1 (103547754): prospero homeobox 1 [K20211]
- DUSP10 (103555932): dual specificity phosphatase 10 [K20216; EC 3.1.3.16, 3.1.3.48]
- IPO7 (103546941): importin 7 [K20223]
- CIC (103558831): capicua transcriptional repressor [K20225]
- DOK2 (103561064): docking protein 2 [K20234]
- SAMD12 (103549477): sterile alpha motif domain-containing protein 10/12 [K28209]
- SAMD10 (103558336): sterile alpha motif domain-containing protein 10/12 [K28209]

This pathway is MAPK signaling pathway - fly - Equus przewalskii (Przewalski's horse).
KEGG pathway epz04013
Class: Environmental Information Processing > Signal transduction

The mitogen-activated protein kinase (MAPK) signaling cascades that are highly conserved from yeast to mammals use protein phosphorylation to convey signals intracellularly, and play a crucial role in mitosis, apoptosis, motility and metabolism. In fruit fly, three major classes of MAPK pathways have been distinguished with little or no redundancy, including extracellular signal-regulated kinase (ERK) / Rolled, c-Jun N-terminal kinase (JNK) / Bsk, and p38 kinase. Signals from growth factors or mitogens are dominantly transduced by the ERK pathway, whereas the JNK and p38 pathways are activated mostly by environmental stresses. The MAPK signaling cascades are typically linked to regulation of gene expression, because transcription factors are often the targets of regulatory phosphorylation events.
